Cysteine Metabolism in Salibacterium qingdaonense CGMCC 1 6134
Subsystem of EMBL GEMs Salibacterium qingdaonense CGMCC 1 6134, a genome-scale metabolic model of Salibacterium qingdaonense CGMCC 1 6134. It holds 12 reactions and 15 genes.
The model file names no subsystems; reactions are grouped by the subsystem or pathway that their identifiers have in BiGG, VMH, KEGG or MetaCyc, so a group may be only a fragment of its pathway.

reaction | equation | compartment | EC | gene rule | PMID
AMPTASECG: Alanyl aminopeptidase (cys-gly) | Cys-Gly + H2O → L-Cysteine + Glycine | cytosol | 3.4.13.18 | WP_090925845.1 or WP_090927483.1 | -
AHSERL4: Cysteine synthase  Thiosulfate | O-Acetyl-L-serine + Reduced thioredoxin + Thiosulfate ⇌ Acetate + L-Cysteine + H+ + Sulfite + Oxidized thioredoxin | cytosol | 2.5.1.47, 2.5.1.49, 4.2.99.8 | WP_090928187.1 | -
CYSDS: Cysteine Desulfhydrase | L-Cysteine + H2O → Hydrogen sulfide + Ammonium + Pyruvate | cytosol | 4.4.1.8 | WP_090928290.1 | -
CYSS: Cysteine synthase | O-Acetyl-L-serine + Hydrogen sulfide → Acetate + L-Cysteine + H+ | cytosol | 2.5.1.65 | WP_090925878.1 or WP_090927174.1 | -
CYSDSF: Cysteine desulfurase | L-Cysteine → L-Alanine + Sulfur | cytosol | - | WP_090927483.1 | -
CYSS_2: Cysteine synthase | O-Acetyl-L-serine + Hydrogen sulfide → Acetate + L-Cysteine | cytosol | 2.5.1.47, 2.5.1.65 | WP_090928187.1 | -
SADT2: Sulfate adenyltransferase | ATP + GTP + H2O + Sulfate → Adenosine 5'-phosphosulfate + GDP + Phosphate + Diphosphate | cytosol | 2.7.7.4 | WP_090927734.1 | -
ADSK: Adenylyl-sulfate kinase | Adenosine 5'-phosphosulfate + ATP → ADP + H+ + 3'-Phosphoadenylyl sulfate | cytosol | 2.7.1.25 | WP_090927019.1 | -
PAPSR: Phosphoadenylyl-sulfate reductase (thioredoxin) | 3'-Phosphoadenylyl sulfate + Reduced thioredoxin → 2 H+ + Adenosine 3',5'-bisphosphate + Sulfite + Oxidized thioredoxin | cytosol | 1.8.4.8 | WP_090927021.1 or WP_090928224.1 | -
BPNT: 3',5'-bisphosphate nucleotidase | H2O + Adenosine 3',5'-bisphosphate → AMP + Phosphate | cytosol | 3.1.3.7 | WP_090928243.1 | -
SERAT: Serine O-acetyltransferase | Acetyl-CoA + L-Serine ⇌ O-Acetyl-L-serine + Coenzyme A | cytosol | 2.3.1.30 | WP_090925583.1 or WP_090928613.1 | -
SLCYSS: O-acetyl-L-serine sulfhydrylase | O-Acetyl-L-serine + Thiosulfate → Acetate + S-Sulfo-L-cysteine | cytosol | 2.5.1.47 | WP_090926819.1 or WP_090928087.1 or WP_090928187.1 | -